One subsystem of AGORA2 Lysinibacillus sphaericus OT4b25, a genome-scale metabolic model of Lysinibacillus sphaericus OT4b25, version 2.01: 22 reactions and 25 genes.
Reactions are grouped by the subsystem they have in other AGORA2 strains.

1. aspartate kinase, irreversible
   L-aspartate + ATP -> 4-Phospho-L-aspartate + ADP  (cytoplasm)
   Genes: Lysinibacillus_sphaericus_OT4b25__.RAST.CDS.3440 or Lysinibacillus_sphaericus_OT4b25__.RAST.CDS.1817

2. aspartate-semialdehyde dehydrogenase, EC 1.2.1.11
   L-Aspartate 4-semialdehyde + NADP+ + phosphate <-> 4-Phospho-L-aspartate + H+ + NADPH  (cytoplasm)
   Genes: Lysinibacillus_sphaericus_OT4b25__.RAST.CDS.4249
   MetaNetX MNXR832

3. pro-D[c]:oxygen oxidoreductase (deaminating), EC 1.4.3.3
   O2 + D-proline -> 1-pyrroline-2-carboxylate + Hydrogen peroxide + H+  (cytoplasm)
   Genes: Lysinibacillus_sphaericus_OT4b25__.RAST.CDS.1079
   MetaNetX MNXR68756

4. glycine hydroxymethyltransferase
   L-serine + 5,6,7,8-Tetrahydrofolate -> Glycine + H2O + 5,10-Methylenetetrahydrofolate  (cytoplasm)
   Genes: Lysinibacillus_sphaericus_OT4b25__.RAST.CDS.117

5. glycine-cleavage complex, EC 1.4.4.2
   Glycine + H+ + Lipoylprotein -> S-Aminomethyldihydrolipoylprotein + CO2  (cytoplasm)
   Genes: Lysinibacillus_sphaericus_OT4b25__.RAST.CDS.2262 or Lysinibacillus_sphaericus_OT4b25__.RAST.CDS.2261
   MetaNetX MNXR55549

6. glycine cleavage complex, EC 2.1.2.10
   S-Aminomethyldihydrolipoylprotein + 5,6,7,8-Tetrahydrofolate -> Dihydrolipolprotein + 5,10-Methylenetetrahydrofolate + Ammonium  (cytoplasm)
   Genes: Lysinibacillus_sphaericus_OT4b25__.RAST.CDS.1498 and Lysinibacillus_sphaericus_OT4b25__.RAST.CDS.2260
   MetaNetX MNXR82977

7. glycine-cleavage complex, EC 1.8.1.4
   Dihydrolipolprotein + NAD+ -> H+ + Lipoylprotein + NADH  (cytoplasm)
   Genes: Lysinibacillus_sphaericus_OT4b25__.RAST.CDS.4574 or (unknown gene and Lysinibacillus_sphaericus_OT4b25__.RAST.CDS.1498) or (Lysinibacillus_sphaericus_OT4b25__.RAST.CDS.1498 and Lysinibacillus_sphaericus_OT4b25__.RAST.CDS.2261 and Lysinibacillus_sphaericus_OT4b25__.RAST.CDS.2262)
   MetaNetX MNXR2572

8. glycine C-acetyltransferase, EC 2.3.1.29
   Acetyl-CoA + Glycine <-> L-2-amino-3-oxobutanoic acid + CoA  (cytoplasm)
   Genes: Lysinibacillus_sphaericus_OT4b25__.RAST.CDS.213
   MetaNetX MNXR69171

9. Threonine Aldolase, EC 4.1.2.5
   L-threonine <-> Acetaldehyde + Glycine  (cytoplasm)
   Genes: Lysinibacillus_sphaericus_OT4b25__.RAST.CDS.3368
   MetaNetX MNXR5055

10. homoserine dehydrogenase (NADH), EC 1.1.1.3
   L-homoserine + NAD+ <-> L-Aspartate 4-semialdehyde + H+ + NADH  (cytoplasm)
   Genes: Lysinibacillus_sphaericus_OT4b25__.RAST.CDS.277
   MetaNetX MNXR3044

11. homoserine dehydrogenase (NADPH), EC 1.1.1.3
   L-homoserine + NADP+ <-> L-Aspartate 4-semialdehyde + H+ + NADPH  (cytoplasm)
   Genes: Lysinibacillus_sphaericus_OT4b25__.RAST.CDS.277
   MetaNetX MNXR3045

12. homoserine kinase, EC 2.7.1.39
   ATP + L-homoserine -> ADP + H+ + O-phosphonato-L-homoserine(2-)  (cytoplasm)
   Genes: Lysinibacillus_sphaericus_OT4b25__.RAST.CDS.1015
   Rhea 13988; KEGG R01771; MetaNetX MNXR100737

13. Threonine Synthase, EC 4.2.3.1
   H2O + O-phosphonato-L-homoserine(2-) -> phosphate + L-threonine  (cytoplasm)
   Genes: Lysinibacillus_sphaericus_OT4b25__.RAST.CDS.1016
   KEGG R01466; MetaNetX MNXR104846

14. L-threonine dehydrogenase, EC 1.1.1.103
   NAD+ + L-threonine -> L-2-amino-3-oxobutanoic acid + H+ + NADH  (cytoplasm)
   Genes: Lysinibacillus_sphaericus_OT4b25__.RAST.CDS.197
   MetaNetX MNXR69968

15. L-Threonine Deaminase, EC 4.3.1.19
   L-threonine -> 2-Oxobutanoate + Ammonium  (cytoplasm)
   Genes: Lysinibacillus_sphaericus_OT4b25__.RAST.CDS.1550 or Lysinibacillus_sphaericus_OT4b25__.RAST.CDS.191
   KEGG R00996; MetaNetX MNXR104714

16. 3-Phospho-D-glycerateNAD+ 2-oxidoreductase, EC 1.1.1.95
   3-Phospho-D-glycerate + NAD+ <-> 3-phosphonatooxypyruvate(3-) + H+ + NADH  (cytoplasm)
   Genes: Lysinibacillus_sphaericus_OT4b25__.RAST.CDS.2984 or Lysinibacillus_sphaericus_OT4b25__.RAST.CDS.1348
   MetaNetX MNXR4184

17. Phosphoserine Transaminase, EC 2.6.1.52
   3-phosphonatooxypyruvate(3-) + L-glutamate -> 2-Oxoglutarate + O-Phospho-L-serine  (cytoplasm)
   Genes: Lysinibacillus_sphaericus_OT4b25__.RAST.CDS.2198
   Rhea 14332; KEGG R04173; MetaNetX MNXR103225

18. sarcosine oxidase, EC 1.5.3.1
   H2O + O2 + Sarcosine -> formaldehyde + Glycine + Hydrogen peroxide  (cytoplasm)
   Genes: Lysinibacillus_sphaericus_OT4b25__.RAST.CDS.1075 and unknown gene
   MetaNetX MNXR4772

19. d_Serine deaminase, EC 4.3.1.18
   D-serine -> Ammonium + Pyruvate  (cytoplasm)
   Genes: Lysinibacillus_sphaericus_OT4b25__.RAST.CDS.3714
   MetaNetX MNXR84189

20. serine-pyruvate aminotransferase, EC 2.6.1.51
   Pyruvate + L-serine <-> L-alanine + 3-hydroxypyruvate  (cytoplasm)
   Genes: unknown gene and Lysinibacillus_sphaericus_OT4b25__.RAST.CDS.3943
   KEGG R00585; MetaNetX MNXR104504

21. glycerate dehydrogenase, EC 1.1.1.29
   H+ + 3-hydroxypyruvate + NADH <-> D-glycerate + NAD+  (cytoplasm)
   Genes: Lysinibacillus_sphaericus_OT4b25__.RAST.CDS.267
   MetaNetX MNXR2769

22. Glycerate dehydrogenase (NADP), EC 1.1.1.79, 1.1.1.81
   H+ + 3-hydroxypyruvate + NADPH <-> D-glycerate + NADP+  (cytoplasm)
   Genes: Lysinibacillus_sphaericus_OT4b25__.RAST.CDS.267
   MetaNetX MNXR3016

Subsystem: Glycine, serine, alanine, and threonine metabolism